# Cell cycle organisation > organelle division > plastid division > FtsZ ring placement > assembly factor (MinE)

Organism: Allium sativum
Source: MapMan bin assignment (PLAZA 5.0)

Genes assigned to this bin (1):
- Asa4G00188

Identifier: 13.6.1.2.3
Parent bin: Cell cycle organisation > organelle division > plastid division > FtsZ ring placement
